EMBL GEMs Paracoccus tibetensis CGMCC 1 8925: NAD Metabolism
Organism: Paracoccus tibetensis CGMCC 1 8925
5 reactions and 3 genes.
The model file names no subsystems; reactions are grouped by the subsystem or pathway that their identifiers have in BiGG, VMH, KEGG or MetaCyc, so a group may be only a fragment of its pathway.

1. Nicotinate-mononucleotide adenylyltransferase (NADS2), EC 6.3.5.1
   ATP + Deamino-NAD+ + L-Glutamine + H2O => AMP + L-Glutamate + H+ + NAD+ + Diphosphate  (cytosol)
   Genes: WP_090745789.1

2. Nicotinamide ribonucleotide phosphohydrolase (NMNHYD), EC 3.1.3.5
   H2O + NMN => Phosphate + N Ribosylnicotinamide C11H15N2O5  (cytosol)
   Genes: WP_090739873.1

3. Purine nucleoside phosphorylase (PNP), EC 2.4.2.1
   Phosphate + N Ribosylnicotinamide C11H15N2O5 <=> H+ + Nicotinamide + Alpha-D-Ribose 1-phosphate  (cytosol)
   Genes: WP_090746067.1

4. Nicotinate D-ribonucleotide synthase (ATP) (NICRNS), EC 2.7.1.173
   ATP + Nicotinate D-ribonucleoside => ADP + H+ + Nicotinate D-ribonucleotide  (cytosol)
   Genes: WP_090739873.1

5. 5'-nucleotidase (NT5C), EC 3.1.3.5
   H2O + Nicotinate D-ribonucleotide => Phosphate + Nicotinate D-ribonucleoside  (cytosol)

Genes: WP_090745789.1, WP_090739873.1, WP_090746067.1